2792979.8 (emmamglass/bacterialvaginosis_interactions): Valine, leucine and isoleucine biosynthesis
Organism: Gardnerella swidsinskii
3 reactions and 3 genes.
The model file names no subsystems; reactions are grouped by the subsystem or pathway that their identifiers have in BiGG, VMH, KEGG or MetaCyc, so a group may be only a fragment of its pathway.
Identifiers like gva:HMPREF0424_0819 are KEGG genes, often of other species, which seem to stand in for this genome's matching genes.

- Pyruvate + L-Valine <=> L-Alanine + 3-Methyl-2-oxobutanoate in the cytosol. Valine--Pyruvate Aminotransferase (EC 2.6.1.66), encoded by gva:HMPREF0424_0819 or gva:HMPREF0424_1311.
- Pyruvate + H+ + 2-Oxobutyrate <=> CO2 + 2-Aceto-2-hydroxybutanoate in the cytosol. Acetolactate Synthase (EC 2.2.1.6), encoded by gva:HMPREF0424_1043.
- 2 Pyruvate + H+ => CO2 + (2S)-2-hydroxy-2-methyl-3-oxobutanoate in the cytosol. (S)-2-acetolactate pyruvate-lyase (carboxylating) (EC 2.2.1.6, 4.1.3.18), encoded by gva:HMPREF0424_1043.